# Fatty acid biosynthesis - Thermaerobacter sp. FW80
KEGG pathway thef00061
Organism: Thermaerobacter sp. FW80 (Prokaryotes > Bacteria > Clostridia > Thermaerobacter)
Projected from a reference pathway through KEGG orthologs, so not all of it need apply to this organism.
Class: Metabolism > Lipid metabolism

## Fatty acid biosynthesis, elongation (module M00083, complete in this genome)
1. Acetyl-[acyl-carrier protein] + Malonyl-[acyl-carrier protein] => Acetoacetyl-[acp]. Acetyl-[acyl-carrier protein] + Malonyl-[acyl-carrier protein] <=> Acetoacetyl-[acp] + CO2 + Acyl-carrier protein (R04355, EC 2.3.1.179). Catalysed by 3-oxoacyl-[acyl-carrier-protein] synthase II: fabF (E1B22_08415).
2. Acetoacetyl-[acp] <=> (3R)-3-Hydroxybutanoyl-[acyl-carrier protein]. (3R)-3-Hydroxybutanoyl-[acyl-carrier protein] + NADP+ <=> Acetoacetyl-[acp] + NADPH + H+ (R04533, EC 1.1.1.100). Catalysed by 3-oxoacyl-[acyl-carrier protein] reductase: E1B22_00570, E1B22_00975, E1B22_07305, fabG (E1B22_08405).
3. (3R)-3-Hydroxybutanoyl-[acyl-carrier protein] <=> But-2-enoyl-[acyl-carrier protein]. (3R)-3-Hydroxybutanoyl-[acyl-carrier protein] <=> But-2-enoyl-[acyl-carrier protein] + H2O (R04428, EC 4.2.1.59). Catalysed by 3-hydroxyacyl-[acyl-carrier-protein] dehydratase: fabZ (E1B22_04465).
4. But-2-enoyl-[acyl-carrier protein] <=> Butyryl-[acp]. Butyryl-[acp] + NAD+ <=> But-2-enoyl-[acyl-carrier protein] + NADH + H+ (R04429, EC 1.3.1.9). Catalysed by enoyl-[acyl-carrier protein] reductase I: E1B22_10200. Alternatively: Butyryl-[acp] + NADP+ <=> But-2-enoyl-[acyl-carrier protein] + NADPH + H+ (R04430, EC 1.3.1.10). Catalysed by enoyl-[acyl-carrier protein] reductase I: E1B22_10200.
5. Butyryl-[acp] + Malonyl-[acyl-carrier protein] => 3-Oxohexanoyl-[acp]. Butyryl-[acp] + Malonyl-[acyl-carrier protein] <=> 3-Oxohexanoyl-[acp] + CO2 + Acyl-carrier protein (R04952, EC 2.3.1.179). Catalysed by 3-oxoacyl-[acyl-carrier-protein] synthase II: fabF.
6. 3-Oxohexanoyl-[acp] <=> (3R)-3-Hydroxyhexanoyl-[acyl-carrier protein]. (3R)-3-Hydroxyhexanoyl-[acyl-carrier protein] + NADP+ <=> 3-Oxohexanoyl-[acp] + NADPH + H+ (R04953, EC 1.1.1.100). Catalysed by 3-oxoacyl-[acyl-carrier protein] reductase: E1B22_00570, E1B22_00975, E1B22_07305, fabG.
7. (3R)-3-Hydroxyhexanoyl-[acyl-carrier protein] <=> trans-Hex-2-enoyl-[acp]. (3R)-3-Hydroxyhexanoyl-[acyl-carrier protein] <=> trans-Hex-2-enoyl-[acp] + H2O (R04954, EC 4.2.1.59). Catalysed by 3-hydroxyacyl-[acyl-carrier-protein] dehydratase: fabZ.
8. trans-Hex-2-enoyl-[acp] <=> Hexanoyl-[acp]. Hexanoyl-[acp] + NAD+ <=> trans-Hex-2-enoyl-[acp] + NADH + H+ (R04955, EC 1.3.1.9). Catalysed by enoyl-[acyl-carrier protein] reductase I: E1B22_10200. Alternatively: Hexanoyl-[acp] + NADP+ <=> trans-Hex-2-enoyl-[acp] + NADPH + H+ (R04956, EC 1.3.1.10). Catalysed by enoyl-[acyl-carrier protein] reductase I: E1B22_10200.
9. Hexanoyl-[acp] + Malonyl-[acyl-carrier protein] => 3-Oxooctanoyl-[acp]. Hexanoyl-[acp] + Malonyl-[acyl-carrier protein] <=> 3-Oxooctanoyl-[acp] + CO2 + Acyl-carrier protein (R04957, EC 2.3.1.179). Catalysed by 3-oxoacyl-[acyl-carrier-protein] synthase II: fabF.
10. 3-Oxooctanoyl-[acp] <=> (3R)-3-Hydroxyoctanoyl-[acyl-carrier protein]. (3R)-3-Hydroxyoctanoyl-[acyl-carrier protein] + NADP+ <=> 3-Oxooctanoyl-[acp] + NADPH + H+ (R04536, EC 1.1.1.100). Catalysed by 3-oxoacyl-[acyl-carrier protein] reductase: E1B22_00570, E1B22_00975, E1B22_07305, fabG.
11. (3R)-3-Hydroxyoctanoyl-[acyl-carrier protein] <=> trans-Oct-2-enoyl-[acp]. (3R)-3-Hydroxyoctanoyl-[acyl-carrier protein] <=> trans-Oct-2-enoyl-[acp] + H2O (R04537, EC 4.2.1.59). Catalysed by 3-hydroxyacyl-[acyl-carrier-protein] dehydratase: fabZ.
12. trans-Oct-2-enoyl-[acp] <=> Octanoyl-[acp]. Octanoyl-[acp] + NAD+ <=> trans-Oct-2-enoyl-[acp] + NADH + H+ (R04958, EC 1.3.1.9). Catalysed by enoyl-[acyl-carrier protein] reductase I: E1B22_10200. Alternatively: Octanoyl-[acp] + NADP+ <=> trans-Oct-2-enoyl-[acp] + NADPH + H+ (R04959, EC 1.3.1.10). Catalysed by enoyl-[acyl-carrier protein] reductase I: E1B22_10200.
13. Octanoyl-[acp] + Malonyl-[acyl-carrier protein] => 3-Oxodecanoyl-[acp]. Octanoyl-[acp] + Malonyl-[acyl-carrier protein] <=> 3-Oxodecanoyl-[acp] + CO2 + Acyl-carrier protein (R04960, EC 2.3.1.179). Catalysed by 3-oxoacyl-[acyl-carrier-protein] synthase II: fabF.
14. 3-Oxodecanoyl-[acp] <=> (3R)-3-Hydroxydecanoyl-[acyl-carrier protein]. (3R)-3-Hydroxydecanoyl-[acyl-carrier protein] + NADP+ <=> 3-Oxodecanoyl-[acp] + NADPH (R04534, EC 1.1.1.100). Catalysed by 3-oxoacyl-[acyl-carrier protein] reductase: E1B22_00570, E1B22_00975, E1B22_07305, fabG.
15. (3R)-3-Hydroxydecanoyl-[acyl-carrier protein] <=> trans-Dec-2-enoyl-[acp]. (3R)-3-Hydroxydecanoyl-[acyl-carrier protein] <=> trans-Dec-2-enoyl-[acp] + H2O (R04535, EC 4.2.1.59). Catalysed by 3-hydroxyacyl-[acyl-carrier-protein] dehydratase: fabZ.
16. trans-Dec-2-enoyl-[acp] <=> Decanoyl-[acp]. Decanoyl-[acp] + NAD+ <=> trans-Dec-2-enoyl-[acp] + NADH + H+ (R04961, EC 1.3.1.9). Catalysed by enoyl-[acyl-carrier protein] reductase I: E1B22_10200. Alternatively: Decanoyl-[acp] + NADP+ <=> trans-Dec-2-enoyl-[acp] + NADPH + H+ (R04962, EC 1.3.1.10). Catalysed by enoyl-[acyl-carrier protein] reductase I: E1B22_10200.
17. Decanoyl-[acp] + Malonyl-[acyl-carrier protein] => 3-Oxododecanoyl-[acp]. Decanoyl-[acp] + Malonyl-[acyl-carrier protein] <=> 3-Oxododecanoyl-[acp] + CO2 + Acyl-carrier protein (R04963, EC 2.3.1.179). Catalysed by 3-oxoacyl-[acyl-carrier-protein] synthase II: fabF.
18. 3-Oxododecanoyl-[acp] <=> (3R)-3-Hydroxydodecanoyl-[acyl-carrier protein]. (3R)-3-Hydroxydodecanoyl-[acyl-carrier protein] + NADP+ <=> 3-Oxododecanoyl-[acp] + NADPH + H+ (R04964, EC 1.1.1.100). Catalysed by 3-oxoacyl-[acyl-carrier protein] reductase: E1B22_00570, E1B22_00975, E1B22_07305, fabG.
19. (3R)-3-Hydroxydodecanoyl-[acyl-carrier protein] <=> trans-Dodec-2-enoyl-[acp]. (3R)-3-Hydroxydodecanoyl-[acyl-carrier protein] <=> trans-Dodec-2-enoyl-[acp] + H2O (R04965, EC 4.2.1.59). Catalysed by 3-hydroxyacyl-[acyl-carrier-protein] dehydratase: fabZ.
20. trans-Dodec-2-enoyl-[acp] <=> Dodecanoyl-[acyl-carrier protein]. Dodecanoyl-[acyl-carrier protein] + NAD+ <=> trans-Dodec-2-enoyl-[acp] + NADH + H+ (R04724, EC 1.3.1.9). Catalysed by enoyl-[acyl-carrier protein] reductase I: E1B22_10200. Alternatively: Dodecanoyl-[acyl-carrier protein] + NADP+ <=> trans-Dodec-2-enoyl-[acp] + NADPH + H+ (R04725, EC 1.3.1.10). Catalysed by enoyl-[acyl-carrier protein] reductase I: E1B22_10200.
21. Dodecanoyl-[acyl-carrier protein] + Malonyl-[acyl-carrier protein] => 3-Oxotetradecanoyl-[acp]. Dodecanoyl-[acyl-carrier protein] + Malonyl-[acyl-carrier protein] <=> 3-Oxotetradecanoyl-[acp] + CO2 + Acyl-carrier protein (R04726, EC 2.3.1.179). Catalysed by 3-oxoacyl-[acyl-carrier-protein] synthase II: fabF.
22. 3-Oxotetradecanoyl-[acp] <=> (3R)-3-Hydroxytetradecanoyl-[acyl-carrier protein]. (3R)-3-Hydroxytetradecanoyl-[acyl-carrier protein] + NADP+ <=> 3-Oxotetradecanoyl-[acp] + NADPH + H+ (R04566, EC 1.1.1.100). Catalysed by 3-oxoacyl-[acyl-carrier protein] reductase: E1B22_00570, E1B22_00975, E1B22_07305, fabG.
23. (3R)-3-Hydroxytetradecanoyl-[acyl-carrier protein] <=> trans-Tetradec-2-enoyl-[acp]. (3R)-3-Hydroxytetradecanoyl-[acyl-carrier protein] <=> trans-Tetradec-2-enoyl-[acp] + H2O (R04568, EC 4.2.1.59). Catalysed by 3-hydroxyacyl-[acyl-carrier-protein] dehydratase: fabZ.
24. trans-Tetradec-2-enoyl-[acp] <=> Tetradecanoyl-[acp]. Tetradecanoyl-[acp] + NAD+ <=> trans-Tetradec-2-enoyl-[acp] + NADH + H+ (R04966, EC 1.3.1.9). Catalysed by enoyl-[acyl-carrier protein] reductase I: E1B22_10200. Alternatively: Tetradecanoyl-[acp] + NADP+ <=> trans-Tetradec-2-enoyl-[acp] + NADPH + H+ (R04967, EC 1.3.1.10). Catalysed by enoyl-[acyl-carrier protein] reductase I: E1B22_10200.
25. Tetradecanoyl-[acp] + Malonyl-[acyl-carrier protein] => 3-Oxohexadecanoyl-[acp]. Tetradecanoyl-[acp] + Malonyl-[acyl-carrier protein] <=> 3-Oxohexadecanoyl-[acp] + CO2 + Acyl-carrier protein (R04968, EC 2.3.1.179). Catalysed by 3-oxoacyl-[acyl-carrier-protein] synthase II: fabF.
26. 3-Oxohexadecanoyl-[acp] <=> (3R)-3-Hydroxypalmitoyl-[acyl-carrier protein]. (3R)-3-Hydroxypalmitoyl-[acyl-carrier protein] + NADP+ <=> 3-Oxohexadecanoyl-[acp] + NADPH + H+ (R04543, EC 1.1.1.100). Catalysed by 3-oxoacyl-[acyl-carrier protein] reductase: E1B22_00570, E1B22_00975, E1B22_07305, fabG.
27. (3R)-3-Hydroxypalmitoyl-[acyl-carrier protein] <=> trans-Hexadec-2-enoyl-[acp]. (3R)-3-Hydroxypalmitoyl-[acyl-carrier protein] <=> trans-Hexadec-2-enoyl-[acp] + H2O (R04544, EC 4.2.1.59). Catalysed by 3-hydroxyacyl-[acyl-carrier-protein] dehydratase: fabZ.
28. trans-Hexadec-2-enoyl-[acp] <=> Hexadecanoyl-[acp]. Hexadecanoyl-[acp] + NAD+ <=> trans-Hexadec-2-enoyl-[acp] + NADH + H+ (R04969, EC 1.3.1.9). Catalysed by enoyl-[acyl-carrier protein] reductase I: E1B22_10200. Alternatively: Hexadecanoyl-[acp] + NADP+ <=> trans-Hexadec-2-enoyl-[acp] + NADPH + H+ (R04970, EC 1.3.1.10). Catalysed by enoyl-[acyl-carrier protein] reductase I: E1B22_10200.

## Further reactions
Acetyl-CoA <=> Malonyl-CoA. ATP + Acetyl-CoA + HCO3- <=> ADP + Orthophosphate + Malonyl-CoA (R00742, EC 6.4.1.2). Catalysed by acetyl-CoA carboxylase, biotin carboxylase subunit: accC (E1B22_03060); acetyl-CoA carboxylase biotin carboxyl carrier protein: E1B22_10545.
Malonyl-CoA => Malonyl-[acyl-carrier protein]. Malonyl-CoA + Acyl-carrier protein <=> CoA + Malonyl-[acyl-carrier protein] (R01626, EC 2.3.1.39). Catalysed by [acyl-carrier-protein] S-malonyltransferase: fabD (E1B22_08400).
Hexadecanoic acid => Palmitoyl-CoA. ATP + Hexadecanoic acid + CoA <=> AMP + Palmitoyl-CoA + Diphosphate (R01280, EC 6.2.1.3). Catalysed by long-chain-fatty-acid---CoA ligase: E1B22_06035, E1B22_10310, E1B22_11190.
Acyl-[acyl-carrier protein] + Malonyl-[acyl-carrier protein] => 3-Oxoacyl-[acyl-carrier protein]. Acyl-[acyl-carrier protein] + Malonyl-[acyl-carrier protein] <=> 3-Oxoacyl-[acyl-carrier protein] + CO2 + Acyl-carrier protein (R02768, EC 2.3.1.179). Catalysed by 3-oxoacyl-[acyl-carrier-protein] synthase II: fabF.
3-Oxoacyl-[acyl-carrier protein] <=> (3R)-3-Hydroxyacyl-[acyl-carrier protein]. (3R)-3-Hydroxyacyl-[acyl-carrier protein] + NADP+ <=> 3-Oxoacyl-[acyl-carrier protein] + NADPH + H+ (R02767, EC 1.1.1.100). Catalysed by 3-oxoacyl-[acyl-carrier protein] reductase: E1B22_00570, E1B22_00975, E1B22_07305, fabG.
(3R)-3-Hydroxyacyl-[acyl-carrier protein] <=> trans-2,3-Dehydroacyl-[acyl-carrier protein]. (3R)-3-Hydroxyacyl-[acyl-carrier protein] <=> trans-2,3-Dehydroacyl-[acyl-carrier protein] + H2O (R10208, EC 4.2.1.59). Catalysed by 3-hydroxyacyl-[acyl-carrier-protein] dehydratase: fabZ.
trans-2,3-Dehydroacyl-[acyl-carrier protein] <=> Acyl-[acyl-carrier protein]. Acyl-[acyl-carrier protein] + NAD+ <=> trans-2,3-Dehydroacyl-[acyl-carrier protein] + NADH + H+ (R01403, EC 1.3.1.9). Catalysed by enoyl-[acyl-carrier protein] reductase I: E1B22_10200.
trans-2,3-Dehydroacyl-[acyl-carrier protein] <=> Acyl-[acyl-carrier protein]. Acyl-[acyl-carrier protein] + NADP+ <=> trans-2,3-Dehydroacyl-[acyl-carrier protein] + NADPH + H+ (R01404, EC 1.3.1.10). Catalysed by enoyl-[acyl-carrier protein] reductase I: E1B22_10200.
Hexadecanoyl-[acp] + Malonyl-[acyl-carrier protein] => 3-Oxostearoyl-[acp]. Hexadecanoyl-[acp] + Malonyl-[acyl-carrier protein] <=> 3-Oxostearoyl-[acp] + Acyl-carrier protein + CO2 (R07762, EC 2.3.1.179). Catalysed by 3-oxoacyl-[acyl-carrier-protein] synthase II: fabF.
3-Oxostearoyl-[acp] <=> (3R)-3-Hydroxyoctadecanoyl-[acyl-carrier protein]. 3-Oxostearoyl-[acp] + NADPH + H+ <=> (3R)-3-Hydroxyoctadecanoyl-[acyl-carrier protein] + NADP+ (R07763, EC 1.1.1.100). Catalysed by 3-oxoacyl-[acyl-carrier protein] reductase: E1B22_00570, E1B22_00975, E1B22_07305, fabG.
(3R)-3-Hydroxyoctadecanoyl-[acyl-carrier protein] <=> (2E)-Octadecenoyl-[acp]. (3R)-3-Hydroxyoctadecanoyl-[acyl-carrier protein] <=> (2E)-Octadecenoyl-[acp] + H2O (R07764, EC 2.3.1.-, 4.2.1.-). Catalysed by 3-hydroxyacyl-[acyl-carrier-protein] dehydratase: fabZ.
(2E)-Octadecenoyl-[acp] <=> Octadecanoyl-[acyl-carrier protein]. (2E)-Octadecenoyl-[acp] + NADH + H+ <=> Octadecanoyl-[acyl-carrier protein] + NAD+ (R07765, EC 1.3.1.9). Catalysed by enoyl-[acyl-carrier protein] reductase I: E1B22_10200.
Long-chain fatty acid => Long-chain acyl-CoA. ATP + Long-chain fatty acid + CoA <=> AMP + Diphosphate + Long-chain acyl-CoA (R00390, EC 6.2.1.3). Catalysed by long-chain-fatty-acid---CoA ligase: E1B22_06035, E1B22_10310, E1B22_11190.

## Other genes on the map
acpP (E1B22_08410): acyl carrier protein [K02078]

## Modules complete in this genome
beta-Oxidation, acyl-CoA synthesis (M00086)
Fatty acid biosynthesis, elongation (M00083)
